EMBL GEMs Streptacidiphilus oryzae TH49, a genome-scale metabolic model of Streptacidiphilus oryzae TH49: subsystems with one or two reactions
The model file names no subsystems; reactions are grouped by the subsystem or pathway that their identifiers have in BiGG, VMH, KEGG or MetaCyc, so a group may be only a fragment of its pathway.

Benzoate degradation
- CoA + 3-Oxoadipyl-CoA -> Acetyl-CoA + Succinyl-CoA in the cytosol. 3-oxoadipyl-CoA thiolase (EC 2.3.1.174), encoded by WP_037577665.1.

Aminosugars metabolism
- N-Acetyl-D-glucosamine 6-phosphate <-> N-Acetyl-D-glucosamine 1-phosphate in the cytosol. Phosphoacetylglucosamine mutase (EC 5.4.2.3), encoded by WP_037575401.1.

Propanoate metabolism
- ATP + CoA + Propionate (n-C3:0) -> AMP + Propanoyl-CoA + Diphosphate in the cytosol. Acetyl-CoA synthase (propionate) (EC 6.2.1.17), encoded by WP_037568646.1 or WP_037574635.1 or WP_037578187.1 or WP_084703825.1.
- CoA + NAD+ + (S)-Methylmalonate semialdehyde -> CO2 + NADH + Propanoyl-CoA in the cytosol. (S)-Methylmalonate semialdehyde:NAD+ oxidoreductase (CoA-propanoylating) (EC 1.2.1.27), encoded by WP_037572376.1.

Nucleotide Metabolism
- AMP + Inorganic triphosphate <-> ADP + Diphosphate in the cytosol. Adenylate kinase (Inorganic triphosphate) (EC 2.7.4.3), encoded by WP_037575370.1.
- ATP + Ammonium + UTP -> ADP + CTP + 2 H+ + Phosphate in the cytosol. CTP synthase  NH3 (EC 6.3.4.2), encoded by WP_037571540.1.

Nucleotides
- DAMP + DATP <-> 2 DADP in the cytosol. Adenylate kinase (d form), encoded by WP_037575370.1.
- ATP + H+ + Sulfate -> Adenosine 5'-phosphosulfate + Diphosphate in the cytosol. Sulfate adenylyltransferase (EC 2.7.7.4), encoded by WP_037577498.1 and WP_051941070.1.

Purine synthesis
- Adenosine + GTP -> AMP + GDP + H+ in the cytosol. Adenosine kinase, encoded by WP_037577217.1.
- Adenosine + DGTP -> AMP + DGDP + H+ in the cytosol. Adenosine kinase, encoded by WP_037577217.1.

Thiamine metabolism
- 5-amino-1-(5-phospho-D-ribosyl)imidazole + 2 H+ -> 4-Amino-5-hydroxymethyl-2-methylpyrimidine + Glycolaldehyde + Phosphate in the cytosol. 4 amino 5 hydroxymethyl 2 methylpyrimidine synthetase, encoded by WP_037574390.1.

Coenzymes and prosthetic groups
- 5-amino-1-(5-phospho-D-ribosyl)imidazole + H2O -> 4-Amino-5-hydroxymethyl-2-methylpyrimidine + Glycolaldehyde + 0.5 O2 + Phosphate in the cytosol. 4 amino 5 hydroxymethyl 2 methylpyrimidine synthetase, encoded by WP_037574390.1.
- Dethiobiotin + 2 Sulfur -> Biotin + H+ + Hydrogen sulfide in the cytosol. Biotin synthase (EC 2.8.1.6), encoded by WP_037578179.1.

IMP Biosynthesis
- 5-amino-1-(5-phospho-D-ribosyl)imidazole + CO2 <-> 5-amino-1-(5-phospho-D-ribosyl)imidazole-4-carboxylate + H+ in the cytosol. Phosphoribosylaminoimidazole carboxylase (EC 4.1.1.21), encoded by WP_037575713.1 or (WP_037575713.1 and WP_084704306.1) or (WP_051939761.1 and WP_084704306.1).

Amino Acid Metabolism
- L-Alanine + H2O + NAD+ -> H+ + NADH + Ammonium + Pyruvate in the cytosol. L-alanine dehydrogenase (EC 1.4.1.1), encoded by WP_037571538.1.
- N2-Acetyl-L-ornithine + L-Glutamate <-> N-Acetyl-L-glutamate + Ornithine in the cytosol. Ornithine transacetylase (EC 2.3.1.35), encoded by WP_037580466.1 or WP_084703913.1.

Ubiquinone Biosynthesis
- 2-Demethylmenaquinone 8 + S-Adenosyl-L-methionine + H+ -> S-Adenosyl-L-homocysteine + Menaquinol 8 in the cytosol. S-adenosylmethione:2-demthylmenaquinone methyltransferase (menaquinone 8), encoded by WP_037574966.1.

Alternate Carbon and Nitrogen source, Amines and Polyamines Metabolism
- Betaine aldehyde + H2O + NADP+ -> Glycine betaine + 2 H+ + NADPH in the cytosol. Betaine-aldehyde dehydrogenase (EC 1.2.1.8), encoded by WP_037576047.1 or WP_037576199.1.
- H2O + Choline sulfate -> Choline + H+ + Sulfate in the cytosol. CHOLINE-SULFATASE-RXN (EC 3.1.6.6), encoded by WP_037570139.1.

Other Amino Acid Metabolism
- Choline + NAD+ -> Betaine aldehyde + H+ + NADH in the cytosol. Choline dehydrogenase (EC 1.1.1.1), encoded by WP_037576045.1.
- L-Alanine + Reduced glutathione -> Cys-Gly + 5 L Glutamyl L alanine in the cytosol. G glutamyltransferase (EC 2.3.2.2), encoded by WP_051941139.1 and WP_051941504.1.

Transport, ABC system
- ATP [cytosol] + H2O [cytosol] + Choline sulfate [periplasm] -> ADP [cytosol] + H+ [cytosol] + Phosphate [cytosol] + Choline sulfate [cytosol]. Choline sulfate ABC transporter, encoded by WP_051940433.1 and WP_084704242.1 and WP_084704327.1.

Secondary transporters
- 2-Dehydro-3-deoxy-D-gluconate [extracellular space] + H+ [extracellular space] <-> 2-Dehydro-3-deoxy-D-gluconate [cytosol] + H+ [cytosol]. 2-dehydro-3-deoxy-D-gluconate transport via proton symport, reversible, no gene assigned.
- H+ [extracellular space] + D-Sorbitol [extracellular space] -> H+ [cytosol] + D-Sorbitol [cytosol]. D sorbitol transport in via proton symport, no gene assigned.

Folate biosynthesis
- Dihydroneopterin -> Glycolaldehyde + 2 Amino 4 hydroxy 6 hydroxymethyl 7 8 dihydropteridine in the cytosol. Dihydroneopterin aldolase, encoded by WP_037574778.1.

UTP/CTP de novo Synthesis
- (S)-Dihydroorotate + Menaquinone 6 <-> Orotate + Menaquinol 6 in the cytosol. DHORD3 (EC 1.3.3.1), encoded by WP_037570765.1.

Phenylacetyl-CoA pathway
- CoA + 2 H2O + 1,2-Dihydroxy-1,2-dihydrophenylacetyl-CoA -> (3S)-3-Hydroxyadipyl-CoA + Acetyl-CoA + H+ + H2 in the cytosol. 1,2-Dihydroxy-1,2-dihydrophenylacetyl-CoA Hydratase/Isomerase/Ketothiolase complex, encoded by (WP_037573130.1 and WP_037577646.1 and WP_037577665.1) or (WP_037573130.1 and WP_037577665.1 and WP_037578952.1).

Cellulose Metabolism
- 124 H2O + Celluose (n=500 repeating units, beta-1,4 glc) -> 125 Cellulose (n=4 repeating units) in the extracellular space. Endoglucanase (beta-1,4 glc) (extracellular), encoded by WP_084704517.1.

Methane metabolism
- Formate + NAD+ -> CO2 + NADH in the cytosol. Formate dehydrogenase (EC 1.2.1.2), encoded by WP_037572902.1 and WP_037575647.1.

Iron uptake and metabolism
- 2 Flavodoxin semi oxidized + NADPH -> 2 Flavodoxin reduced + H+ + NADP+ in the cytosol. Flavodoxin reductase (NADPH), no gene assigned.

Respiratory chain
- NADP+ + Reduced ferredoxin <-> H+ + NADPH + Oxidized ferredoxin in the cytosol. FRDO (EC 1.18.1.2), encoded by WP_037574993.1 and WP_037580583.1.
- D-Lactate + Menaquinone 6 -> Pyruvate + Menaquinol 6 in the cytosol. LDH D1, encoded by WP_084704194.1.

Putative Transporters
- D-Galactarate [extracellular space] + H+ [extracellular space] <-> D-Galactarate [cytosol] + H+ [cytosol]. D-galactarte transport via proton symport, reversible, no gene assigned.
- D-Glucarate [extracellular space] + H+ [extracellular space] <-> D-Glucarate [cytosol] + H+ [cytosol]. D-glucarate transport via proton symport, reversible, no gene assigned.

One carbon pool by folate
- 5,6,7,8-Tetrahydrofolate + S Aminomethyldihydrolipoylprotein -> 5,10-Methylenetetrahydrofolate + Ammonium + Dihydrolipolprotein in the cytosol. Glycine cleavage complex (EC 2.1.2.10), encoded by WP_037572657.1.

Membrane Metabolism
- 5 L Glutamyl L alanine -> L-Alanine + 5-Oxoproline in the cytosol. GGLUCT2, no gene assigned.

Glyoxylate and dicarboxylate metabolism
- Glycolate + O2 -> Glyoxylate + Hydrogen peroxide in the cytosol. Glycolate oxidase (EC 1.1.3.15), encoded by WP_037569977.1 or WP_037573408.1.
- Glyoxylate + H2O + NAD+ -> 2 H+ + NADH + Oxalate in the cytosol. Glyoxylate oxidase, encoded by WP_037575613.1 or WP_084703747.1.

Glutathione metabolism
- 2 Reduced glutathione + Hydrogen peroxide -> Oxidized glutathione + 2 H2O in the cytosol. Glutathione peridoxase (EC 1.11.1.9), encoded by WP_037577019.1.
- ATP + 2 H2O + 5-Oxoproline -> ADP + L-Glutamate + H+ + Phosphate in the cytosol. 5-Oxoproline amidohydrolase (ATP-hydrolysing) (ir) (EC 3.5.2.9), encoded by WP_037569727.1 or WP_084703696.1.

Terpenoid backbone biosynthesis
- Hydroxymethylglutaryl CoA -> Acetoacetate + Acetyl-CoA in the cytosol. Hydroxymethylglutaryl-CoA lyase (EC 4.1.3.4), encoded by WP_037568711.1 or WP_037581029.1.

Laminarine Metabolism
- H2O + Laminaribiose -> 2 D-Glucose in the cytosol. Laminaribiase, encoded by WP_051939770.1 or WP_084704595.1.

Inositol phosphate metabolism
- D-Glucose 6-phosphate -> 1D-myo-Inositol 1-phosphate in the cytosol. Myo Inositol 1 phosphate synthase (EC 5.5.1.4), encoded by WP_037574357.1.

1 2 Propanediol Catabolism
- CoA + NAD+ + Propanal <-> H+ + NADH + Propanoyl-CoA in the cytosol. Methylmalonate-semialdehyde dehydrogenase (propanol) (EC 1.2.1.87), encoded by WP_037572376.1.

Inositol Metabolism
- CoA + Malonate semialdehyde + NAD+ -> Acetyl-CoA + CO2 + NADH in the cytosol. Methylmalonate-semialdehyde dehydrogenase (malonic semialdehyde) (EC 1.2.1.27), encoded by WP_037572376.1.

Mannitol Metabolism
- NAD+ + D-Mannitol -> D-Fructose + H+ + NADH in the cytosol. Mannitol dehydrogenase (fructose) (EC 1.1.1.67), encoded by WP_037570618.1.
- NAD+ + D-Mannitol <-> H+ + D-Mannose + NADH in the cytosol. Mannitol dehydrogenase (EC 1.1.1.255), encoded by WP_037570618.1.

Sugar Metabolism
- Maltoheptaose -> Maltooligosyltrehalose in the cytosol. MOTS, no gene assigned.
- H2O + Maltooligosyltrehalose -> Maltopentaose + Trehalose in the cytosol. MOTH, encoded by WP_051941590.1.

Energy Metabolism
- 3 H+ [cytosol] + NADH [cytosol] + Ubiquinone [cytosol] -> NAD+ [cytosol] + 2 H+ [extracellular space] + Ubiquinol [cytosol]. NADH dehydrogenase, encoded by WP_063836929.1.
- FADH2 + Ubiquinone -> FAD + Ubiquinol in the cytosol. Succinate dehydrogenase cytochrome b, encoded by WP_051940286.1.

NAD Metabolism
- ATP + Deamino-NAD+ + L-Glutamine + H2O -> AMP + L-Glutamate + H+ + NAD+ + Diphosphate in the cytosol. Nicotinate-mononucleotide adenylyltransferase (EC 6.3.5.1), encoded by WP_037577064.1.
- H2O + NMN -> Phosphate + N Ribosylnicotinamide C11H15N2O5 in the cytosol. Nicotinamide ribonucleotide phosphohydrolase (EC 3.1.3.5), no gene assigned.

Nicotinate and nicotinamide metabolism
- H+ + Nicotinate + 5-Phospho-alpha-D-ribose 1-diphosphate -> Nicotinate D-ribonucleotide + Diphosphate in the cytosol. NAPRTase (EC 2.4.2.11), encoded by WP_037575969.1.

Channel-type facilitator
- Nitrite [cytosol] -> Nitrite [extracellular space]. Nitrite transport, extracellular, encoded by WP_037577681.1.

Purine metabolism
- ATP + IDP -> ADP + ITP in the cytosol. Nucleoside diphosphate kinase  ATPIDP (EC 2.7.4.6), encoded by WP_037576387.1.

Other
- H+ + Ammonia <-> Ammonium in the cytosol. Ammomnium proton dissociation, spontaneous (no gene).

Biomass and maintenance functions
- ATP + H2O -> ADP + H+ + Phosphate in the cytosol. Nucleoside-triphosphatase (ATP) (EC 3.6.4.9), encoded by WP_037571026.1 or WP_037573042.1 or WP_037574112.1.
- ATP + H2O -> ADP + H+ + Phosphate in the cytosol. ATP maintenance requirement (EC 3.6.1.15, 3.6.1.3, 3.6.1.5), spontaneous (no gene).

Nitrite metabolism
- Nitrate + Reduced thioredoxin -> H2O + Nitrite + Oxidized thioredoxin in the cytosol. NTRARz, encoded by WP_037573360.1.

Gluconeogenesis
- H+ + Pyruvate + Lipoamide -> CO2 + S-Acetyldihydrolipoamide in the cytosol. Pyruvate dehydrogenase (lipoamide) (EC 1.2.4.1), encoded by WP_037568609.1 or (WP_037574209.1 and WP_037574212.1).
- CoA + S-Acetyldihydrolipoamide <-> Acetyl-CoA + Dihydrolipoamide in the cytosol. Pyruvate dehydrogenase (dihydrolipoamide) reversible (EC 2.3.1.12), encoded by WP_037574244.1.

Phenylalanine metabolism
- H2 + O2 + Phenylacetyl-CoA -> 1,2-Dihydroxy-1,2-dihydrophenylacetyl-CoA in the cytosol. Phenylacetyl-CoA oxygenase/reductase, encoded by WP_037577836.1 and WP_037577837.1 and WP_037577838.1 and WP_037582145.1 and WP_037582147.1.

Respiration
- ATP + Diphosphate -> ADP + Inorganic triphosphate in the cytosol. Polyphosphate kinase, encoded by WP_084703725.1 or WP_084704173.1.
- ATP + Phosphate -> ADP + Diphosphate in the cytosol. Polyphosphate kinase, encoded by WP_084703725.1.

CoA Biosynthesis
- D-4'-Phosphopantothenate + ATP + L-Cysteine -> N-((R)-4-Phosphopantothenoyl)-L-cysteine + AMP + H+ + Diphosphate in the cytosol. 4'-Phosphopantothenate:L-cysteine ligase (EC 6.3.2.5), encoded by WP_037570750.1.

Vitamin B6 metabolism
- O2 + Pyridoxine -> Hydrogen peroxide + Pyridoxal in the cytosol. Pyridoxine oxidase (EC 1.4.3.5), encoded by WP_084704154.1.

Pyridoxine Metabolism
- 2 Hydrogen peroxide + Pyridoxamine -> 2 H2O + Ammonium + 0.5 O2 + Pyridoxal in the cytosol. Pyridoxal oxidase (EC 1.4.3.5), encoded by WP_084704154.1.

Alternate Carbon source
- H2O + Raffinose -> D-Fructose + Melibiose in the periplasm. Raffinose hydrolase (EC 3.2.1.26), no gene assigned.

Cofactor Metabolism
- Isochorismate + Succinic semialdehyde -> 2-Succinyl-6-hydroxy-2,4-cyclohexadiene-1-carboxylate + Pyruvate in the cytosol. SHCHCS, no gene assigned.
- Fe2+ + Sirohydrochlorin 2 -> 2 H+ + Siroheme in the cytosol. SHCHF2, encoded by WP_037570903.1.

Alanine, aspartate and glutamate metabolism
- Pyruvate + L-Serine <-> L-Alanine + Hydroxypyruvate in the cytosol. Serine-pyruvate aminotransferase (EC 2.6.1.51), no gene assigned.

Oxidoreduction of electron transfer metabolites
- H+ + NADPH + Succinyl-CoA <-> CoA + NADP+ + Succinic semialdehyde in the cytosol. Succinyl-coA reductase (NADPH) (EC 1.2.1.76), encoded by WP_084704195.1.

Lipopolysaccharide biosynthesis
- DTDP-L-rhamnose + NADP+ <-> DTDP-4-dehydro-6-deoxy-L-mannose + H+ + NADPH in the cytosol. DTDP-4-dehydrorhamnose reductase (EC 1.1.1.133), encoded by WP_037580682.1.

Cofactor and Prosthetic Group Metabolism
- Hydrogen peroxide + Reduced thioredoxin -> 2 H2O + Oxidized thioredoxin in the cytosol. Hydrogen peroxide reductase (thioredoxin) (EC 1.11.1.16), encoded by WP_037577019.1 or (WP_037568591.1 and WP_037576021.1) or (WP_037568683.1 and WP_037576021.1) or (WP_037568789.1 and WP_037576021.1) or (WP_037574338.1 and WP_037576021.1).

Tryptophan metabolism
- 2-Oxoglutarate + L-Tryptophan <-> L-Glutamate + Indolepyruvate in the cytosol. Tryptophan transaminase (EC 2.6.1.27), encoded by WP_037568388.1.

Aminosugar metabolism
- H2O + UDP-N-acetyl-D-glucosamine -> N-Acetyl-D-mannosamine + H+ + UDP in the cytosol. UDP-N-acetyl-D-glucosamine 2-epimerase (Hydrolysis) (EC 5.1.3.7), encoded by WP_037572249.1.

Nucleotides and nucleic acids
- 2 H2O + O2 + Urate -> Allantoin + CO2 + Hydrogen peroxide in the cytosol. Uricase (EC 1.7.3.3), no gene assigned.